Organism: Mesobacillus jeotgali SBJS01, genome GCF_014856545.2 (Bacilli); 8 of 10 orthologous groups of one pathway present.

- AcoB, Pyruvate/2-oxoglutarate/acetoin dehydrogenase complex, dehydrogenase (E1) component, beta subunit (COG0022; EC 1.2.4.1): FOF60_RS07890 (WP_102262045.1, 325 aa), FOF60_RS09445 (WP_192471406.1, 331 aa), FOF60_RS16730 (WP_144476445.1, 327 aa)
- AceF, Pyruvate/2-oxoglutarate dehydrogenase complex, dihydrolipoamide acyltransferase (E2) component (COG0508; EC 2.3.1.12): FOF60_RS07895 (WP_192470200.1, 456 aa), FOF60_RS09450 (WP_192471248.1, 458 aa), FOF60_RS14970 (WP_192470563.1, 433 aa), FOF60_RS16725 (WP_192470716.1, 444 aa)
- PorA, Pyruvate:ferredoxin oxidoreductase or related 2-oxoacid:ferredoxin oxidoreductase, alpha subunit (COG0674; EC 1.2.7.1): FOF60_RS05500 (WP_192473510.1, 354 aa), FOF60_RS07515 (WP_192472665.1, 764 aa), FOF60_RS09145 (WP_192473258.1, 577 aa)
- PorB, Pyruvate:ferredoxin oxidoreductase or related 2-oxoacid:ferredoxin oxidoreductase, beta subunit (COG1013; EC 1.2.7.1): FOF60_RS05505 (WP_225650454.1, 252 aa), FOF60_RS07515 (WP_192472665.1, 764 aa), FOF60_RS09150 (WP_192473259.1, 288 aa)
- PorG, Pyruvate:ferredoxin oxidoreductase or related 2-oxoacid:ferredoxin oxidoreductase, gamma subunit (COG1014; EC 1.2.7.1): FOF60_RS05510 (WP_225650453.1, 181 aa), FOF60_RS07510 (WP_192472664.1, 337 aa), FOF60_RS09145 (WP_192473258.1, 577 aa)
- AcoA, TPP-dependent pyruvate or acetoin dehydrogenase subunit alpha (COG1071; EC 1.2.4.1): FOF60_RS07885 (WP_192470199.1, 371 aa), FOF60_RS09440 (WP_192471247.1, 355 aa), FOF60_RS16735 (WP_192470717.1, 331 aa)
- PorD, Pyruvate:ferredoxin oxidoreductase or related 2-oxoacid:ferredoxin oxidoreductase, delta subunit (COG1144; EC 1.2.7.1): FOF60_RS07510 (WP_192472664.1, 337 aa)
- PflD, Pyruvate-formate lyase (COG1882; EC 2.3.1.54): FOF60_RS14850 (WP_192471694.1, 741 aa)
Not found in this genome: AceE (COG2609), PDC1 (COG3961)

Pathway or system: Pyruvate oxidation.
